PlantSEED subsystem: Glutamine, glutamate, aspartate, asparagine metabolism

Organism: Zea mays. PlantSEED functional roles with their genes and reactions; genes were assigned by protein similarity to curated Arabidopsis enzymes.

Pyruvate,phosphate dikinase (EC 2.7.9.1)
  genes: LOC542759 (GRMZM2G306345_P05), GRMZM2G007020_P01, GRMZM2G402582_P01, LOC103635678 (GRMZM2G097457_P01)
  ATP + Phosphate + Pyruvate <=> PPi + AMP + Phosphoenolpyruvate + H+
Phosphoenolpyruvate carboxylase (EC 4.1.1.31)
  genes: LOC103649899 (GRMZM2G082780_P02), LOC542372 (GRMZM2G083841_P01), LOC100384708 (GRMZM2G110714_P02), LOC542393 (GRMZM2G473001_P01), LOC100191460 (GRMZM2G074122_P01), LOC542479 (GRMZM2G069542_P01)
  Phosphoenolpyruvate + H2CO3 => Phosphate + Oxaloacetate
Citrate synthase (si) (EC 2.3.3.1)
  genes: LOC100275174 (GRMZM2G135588_P01), LOC100194338 (GRMZM2G064023_P03), LOC100279573 (GRMZM2G063851_P01), LOC100280203 (GRMZM2G063909_P01)
  CoA + H+ + Citrate <=> H2O + Acetyl-CoA + Oxaloacetate
Aspartate aminotransferase (EC 2.6.1.1)
  genes: LOC100273311 (GRMZM2G094712_P01), LOC100274119 (GRMZM2G146677_P01), LOC100282625 (GRMZM5G836910_P01), LOC100276531 (GRMZM2G400604_P01), LOC100274472 (GRMZM2G033799_P01)
  2-Oxoglutarate + L-Tyrosine <=> L-Glutamate + p-hydroxyphenylpyruvate
  2-Oxoglutarate + L-Phenylalanine <=> L-Glutamate + Phenylpyruvate
  2-Oxoglutarate + L-Aspartate <=> L-Glutamate + Oxaloacetate
Glutamate synthase [NADH] (EC 1.4.1.14)
  genes: LOC103630705 (GRMZM2G375064_P01), LOC103651348 (GRMZM2G085078_P01), LOC103636185 (GRMZM2G077054_P01)
  NAD + 2 L-Glutamate <=> NADH + 2-Oxoglutarate + L-Glutamine + H+
Asparagine synthetase [glutamine-hydrolyzing] (EC 6.3.5.4)
  genes: LOC542435 (GRMZM2G074589_P01), LOC103644597 (GRMZM2G313272_P01), LOC100192351 (GRMZM2G078472_P03), LOC100192350 (GRMZM2G053669_P01), LOC100192349 (GRMZM2G093175_P01)
  H2O + ATP + L-Aspartate + L-Glutamine <=> PPi + AMP + L-Glutamate + H+ + L-Asparagine
NADP-specific glutamate dehydrogenase (EC 1.4.1.4)
  genes: LOC100502380 (GRMZM2G015289_P02)
  H2O + NADP + L-Glutamate <=> NADPH + NH3 + 2-Oxoglutarate + H+
Ornithine aminotransferase (EC 2.6.1.13)
  genes: LOC100191445 (GRMZM2G080828_P01)
  2-Oxoglutarate + Ornithine <=> L-Glutamate + L-Glutamate5-semialdehyde
Glutamine synthetase type II, eukaryotic (EC 6.3.1.2)
  genes: LOC542215 (GRMZM2G046601_P01), LOC542520 (GRMZM2G050514_P03), LOC542400 (GRMZM2G024104_P01), LOC542401 (GRMZM2G036464_P01), LOC542214 (GRMZM5G872068_P01), GRMZM2G098290_P02
  ATP + NH3 + L-Glutamate <=> ADP + Phosphate + L-Glutamine + H+
Arginase (EC 3.5.3.1)
  genes: GRMZM2G350397_P01, LOC100272721 (GRMZM2G174671_P04), LOC100272721 (GRMZM5G831308_P01)
  H2O + L-Arginine => Ornithine + Urea
Aconitate hydratase (EC 4.2.1.3)
  genes: LOC103647708 (GRMZM2G171707_P01), LOC100281040 (GRMZM5G858454_P02), LOC100304277 (GRMZM2G176397_P01), GRMZM2G127429_P01, LOC100304315 (GRMZM2G009808_P01), LOC103646899 (GRMZM2G467338_P02), LOC100216599 (GRMZM2G020801_P01), LOC100273695 (GRMZM2G364988_P01), GRMZM2G311024_P02, GRMZM2G036131_P01, GRMZM2G005545_P01, GRMZM2G029204_P01
  D-threo-Isocitric acid <=> H2O + cis-Aconitate
  Citrate <=> H2O + cis-Aconitate
L-3-cyanoalanine synthase (EC 4.4.1.9)
  genes: LOC100216722 (GRMZM2G036708_P01)
  L-Cysteine + HCN => H+ + H2S + L-3-Cyanoalanine
Cyanoalanine nitrilase (EC 3.5.5.4)
  genes: LOC542573 (GRMZM2G178517_P02), LOC542093 (GRMZM2G111225_P02)
  2 H2O + L-3-Cyanoalanine <=> NH3 + L-Aspartate
Isocitrate dehydrogenase [NADP] (EC 1.1.1.42)
  genes: LOC100272371 (GRMZM5G829778_P01), LOC100217128 (GRMZM2G033515_P01), LOC100274592 (GRMZM2G432128_P01), GRMZM2G036759_P01, GRMZM2G171097_P01, GRMZM2G179929_P01, LOC100191657 (GRMZM2G082581_P01)
  NADP + D-threo-Isocitric acid <=> NADPH + CO2 + 2-Oxoglutarate
Ferredoxin-dependent glutamate synthase (EC 1.4.7.1)
  genes: LOC542710 (GRMZM2G036609_P01)
  2 L-Glutamate + 2 Oxidized-ferredoxins <=> 2-Oxoglutarate + L-Glutamine + 2 H+ + 2 Reduced-ferredoxins
3-cyanoalanine hydratase (4.2.1.65)
  genes: LOC542573 (GRMZM2G178517_P02), LOC542093 (GRMZM2G111225_P02)
  L-Asparagine <=> H2O + L-3-Cyanoalanine

Class: Amino acids

MetaCyc pathways covered: L-arginine degradation I (arginase pathway); L-asparagine biosynthesis I; L-aspartate biosynthesis; cyanide detoxification I; L-glutamate biosynthesis IV; L-glutamate biosynthesis III; L-glutamate biosynthesis V; L-glutamine biosynthesis III